Phenylalanine metabolism - Tessaracoccus lapidicaptus
KEGG pathway tla00360
Organism: Tessaracoccus lapidicaptus (Prokaryotes > Bacteria > Actinomycetota > Tessaracoccus)
Genes are placed on KEGG's reference pathway by orthology. The organism may not use every step.
Class: Metabolism > Amino acid metabolism

[Reactions]
* trans-Cinnamate => cis-3-(3-Carboxyethenyl)-3,5-cyclohexadiene-1,2-diol. trans-Cinnamate + Oxygen + NADH + H+ <=> cis-3-(3-Carboxyethenyl)-3,5-cyclohexadiene-1,2-diol + NAD+ (R06783, EC 1.14.12.19). Catalysed by 3-phenylpropionate/trans-cinnamate dioxygenase ferredoxin component: hcaC (TLA_TLA_02674).
* trans-Cinnamate => Phenylpropanoate. Phenylpropanoate + NAD+ <=> trans-Cinnamate + NADH + H+ (R02252, EC 1.3.1.31). Catalysed by 2-enoate reductase: fldZ (TLA_TLA_00374).
* Phenylpropanoate => cis-3-(Carboxy-ethyl)-3,5-cyclo-hexadiene-1,2-diol. Phenylpropanoate + Oxygen + NADH + H+ <=> cis-3-(Carboxy-ethyl)-3,5-cyclo-hexadiene-1,2-diol + NAD+ (R06782, EC 1.14.12.19). Catalysed by 3-phenylpropionate/trans-cinnamate dioxygenase ferredoxin component: hcaC.
* Phenylpyruvate <=> L-Phenylalanine. L-Phenylalanine + 2-Oxoglutarate <=> Phenylpyruvate + L-Glutamate (R00694, EC 2.6.1.57, 2.6.1.9). Catalysed by histidinol-phosphate aminotransferase: hisC (TLA_TLA_00216), TLA_TLA_00334; aromatic-amino-acid transaminase: tyrB (TLA_TLA_00359).
* 2-Phenylacetamide => Phenylacetic acid. 2-Phenylacetamide + H2O <=> Phenylacetic acid + Ammonia (R02540, EC 3.5.1.4). Catalysed by amidase: gatA_2 (TLA_TLA_02881).
* Phenethylamine <=> Phenylacetaldehyde. Phenethylamine + Oxygen + H2O <=> Phenylacetaldehyde + Ammonia + Hydrogen peroxide (R02613, EC 1.4.3.4). Catalysed by monoamine oxidase: aofH (TLA_TLA_02168).
